Pathway: Phosphotransferase system (PTS) - Weissella hellenica
KEGG pathway whe02060
Organism: Weissella hellenica (Prokaryotes > Bacteria > Bacilli > Weissella)
Genes are placed on KEGG's reference pathway by orthology. The organism may not use every step.
Class: Environmental Information Processing > Membrane transport

## Interactions and regulation (reference wiring, genes placed by orthology)
- ptsP activates EFA59_02225 [ptsH] by phosphorylation.
- EFA59_02225 [ptsH] activates EFA59_05050 [crr], EFA59_01060 [scrA]/EFA59_05070 [scrA], EFA59_05045 [bglF], the complex of celB + EFA59_08275 [celA]/EFA59_08295 [celA] + EFA59_08290 [celC], the complex of EFA59_02460 [manZ] + EFA59_02455 [manY] + EFA59_08695 [manXa]/EFA59_02450 [manX], the complex of EFA59_07395 [gatB] + EFA59_07400 [gatC] + EFA59_07405 [gatA] and the complex of EFA59_08710 [gfrD] + EFA59_08715 [gfrC] + EFA59_08720 [gfrB] by phosphorylation.
- EFA59_05050 [crr] is linked to D-Glucose 6-phosphate (relation type not given).
- The complex of EFA59_02460 [manZ] + EFA59_02455 [manY] + EFA59_08695 [manXa]/EFA59_02450 [manX] is linked to D-Mannose 6-phosphate (relation type not given).
- EFA59_05050 [crr] is linked to Maltose 6'-phosphate/D-Glucose 6-phosphate (relation type not given).
- The complex of EFA59_08710 [gfrD] + EFA59_08715 [gfrC] + EFA59_08720 [gfrB] is linked to Fructoselysine 6-phosphate/Glucoselysine-6-phosphate (relation type not given).
- EFA59_05045 [bglF] is linked to Arbutin 6-phosphate/Salicin 6-phosphate (relation type not given).
- EFA59_01060 [scrA]/EFA59_05070 [scrA] is linked to Sucrose 6-phosphate (relation type not given).
- EFA59_05050 [crr] is linked to Arbutin 6-phosphate/Salicin 6-phosphate/6-Phospho-beta-D-glucosyl-(1,4)-D-glucose (relation type not given).
- EFA59_05050 [crr] is linked to N-Acetylmuramic acid 6-phosphate (relation type not given).
- EFA59_05050 [crr] is linked to alpha,alpha'-Trehalose 6-phosphate (relation type not given).
- The complex of EFA59_07395 [gatB] + EFA59_07400 [gatC] + EFA59_07405 [gatA] is linked to Galactitol 1-phosphate (relation type not given).
- The complex of celB + EFA59_08275 [celA]/EFA59_08295 [celA] + EFA59_08290 [celC] is linked to N,N'-Diacetylchitobiose 6'-phosphate/6-Phospho-beta-D-glucosyl-(1,4)-D-glucose (relation type not given).
- D-Glucose is linked to EFA59_05050 [crr] (relation type not given).
- D-Mannose is linked to the complex of EFA59_02460 [manZ] + EFA59_02455 [manY] + EFA59_08695 [manXa]/EFA59_02450 [manX] (relation type not given).
- Maltose/D-Glucose is linked to EFA59_05050 [crr] (relation type not given).
- Fructoselysine/Glucoselysine is linked to the complex of EFA59_08710 [gfrD] + EFA59_08715 [gfrC] + EFA59_08720 [gfrB] (relation type not given).
- Sucrose is linked to EFA59_01060 [scrA]/EFA59_05070 [scrA] (relation type not given).
- Arbutin/Salicin is linked to EFA59_05045 [bglF] (relation type not given).
- Arbutin/Salicin/Cellobiose is linked to EFA59_05050 [crr] (relation type not given).
- Nitrogen is linked to EFA59_07410 [ptsN] (relation type not given).
- alpha,alpha-Trehalose is linked to EFA59_05050 [crr] (relation type not given).
- N-Acetylmuramate is linked to EFA59_05050 [crr] (relation type not given).
- Galactitol is linked to the complex of EFA59_07395 [gatB] + EFA59_07400 [gatC] + EFA59_07405 [gatA] (relation type not given).
- Cellobiose/Chitobiose is linked to the complex of celB + EFA59_08275 [celA]/EFA59_08295 [celA] + EFA59_08290 [celC] (relation type not given).

## Genes
- ptsP (EFA59_02230): phosphoenolpyruvate--protein phosphotransferase [K08483; EC 2.7.3.9]
- EFA59_02225: phosphocarrier protein HPr [K02784]
- EFA59_05050: PTS glucose transporter subunit IIA [K02777; EC 2.7.1.-]
- EFA59_01060: PTS beta-glucoside transporter subunit EIIBCA [K02810; EC 2.7.1.211]
- EFA59_05070: PTS beta-glucoside transporter subunit IIBCA [K02810; EC 2.7.1.211]
- EFA59_05045: PTS beta-glucoside transporter subunit IIABC [K02757; EC 2.7.1.-]
- EFA59_08290: PTS lactose/cellobiose transporter subunit IIA [K02759; EC 2.7.1.196, 2.7.1.205]
- EFA59_08275: PTS sugar transporter subunit IIB [K02760; EC 2.7.1.196, 2.7.1.205]
- EFA59_08295: PTS sugar transporter subunit IIB [K02760; EC 2.7.1.196, 2.7.1.205]
- celB (EFA59_08280): PTS cellobiose transporter subunit IIC [K02761]
- EFA59_08695: PTS sugar transporter subunit IIA [K02793; EC 2.7.1.191]
- EFA59_02450: PTS mannose transporter subunit IIAB [K02794; EC 2.7.1.191]
- EFA59_02455: PTS mannose/fructose/sorbose transporter subunit IIC [K02795]
- EFA59_02460: PTS mannose/fructose/sorbose transporter family subunit IID [K02796]
- EFA59_08720: PTS mannose/fructose/sorbose transporter subunit IIB [K19507; EC 2.7.1.-]
- EFA59_08715: PTS sugar transporter subunit IIC [K19508]
- EFA59_08710: PTS system mannose/fructose/sorbose family transporter subunit IID [K19509]
- EFA59_07405: PTS sugar transporter subunit IIA [K02773; EC 2.7.1.200]
- EFA59_07395: PTS galactitol transporter subunit IIB [K02774; EC 2.7.1.200]
- EFA59_07400: PTS galactitol transporter subunit IIC [K02775]
- EFA59_07410: PTS sugar transporter subunit IIA [K02806; EC 2.7.1.-]
